Pathway: Nicotinate and nicotinamide metabolism - Heliorestis convoluta
KEGG pathway hcv00760
Organism: Heliorestis convoluta (Prokaryotes > Bacteria > Clostridia > Heliorestis)
The steps and any description are KEGG's general ones. This genome's genes are matched to them by orthology.
Class: Metabolism > Metabolism of cofactors and vitamins

NAD biosynthesis, aspartate => quinolinate => NAD (module M00115, complete in this genome)
(1) L-Aspartate => Iminoaspartate. L-Aspartate + Oxygen <=> Iminoaspartate + Hydrogen peroxide (R00481, EC 1.4.3.16). Catalysed by L-aspartate oxidase: nadBC (FTV88_2666).
(2) Iminoaspartate => Quinolinate. Quinolinate + 2 H2O + Orthophosphate <=> Iminoaspartate + Glycerone phosphate (R04292, EC 2.5.1.72). Catalysed by quinolinate synthase: nadA (FTV88_2665).
(3) Quinolinate => Nicotinate D-ribonucleotide. Nicotinate D-ribonucleotide + Diphosphate + CO2 <=> Quinolinate + 5-Phospho-alpha-D-ribose 1-diphosphate (R03348, EC 2.4.2.19). Catalysed by nicotinate-nucleotide pyrophosphorylase (carboxylating): nadBC.
(4) Nicotinate D-ribonucleotide <=> Deamino-NAD+. ATP + Nicotinate D-ribonucleotide <=> Diphosphate + Deamino-NAD+ (R03005, EC 2.7.7.18). Catalysed by nicotinate-nucleotide adenylyltransferase: nadD (FTV88_1092).
(5) Deamino-NAD+ => NAD+. ATP + Deamino-NAD+ + Ammonia <=> AMP + Diphosphate + NAD+ (R00189, EC 6.3.1.5). Catalysed by NAD+ synthase: FTV88_0502.

Further reactions
Nicotinate D-ribonucleotide => Nicotinate D-ribonucleoside. Nicotinate D-ribonucleotide + H2O <=> Nicotinate D-ribonucleoside + Orthophosphate (R03346, EC 3.1.3.5). Catalysed by 5'/3'-nucleotidase: surE (FTV88_2169).
Nicotinamide D-ribonucleotide <=> NAD+. ATP + Nicotinamide D-ribonucleotide <=> Diphosphate + NAD+ (R00137, EC 2.7.7.18). Catalysed by nicotinate-nucleotide adenylyltransferase: nadD.
NAD+ => NADP+. ATP + NAD+ <=> ADP + NADP+ (R00104, EC 2.7.1.23). Catalysed by NAD+ kinase: nadF (FTV88_0359).
NAD+ => Nicotinamide. NAD+ + Histone N6-acetyl-L-lysine + H2O <=> Nicotinamide + Histone-L-lysine + O-Acetyl-ADP-ribose + H+ (R10633, EC 2.3.1.286). Catalysed by NAD-dependent protein deacetylase/lipoamidase: FTV88_1404.
NAD+ => Nicotinamide. NAD+ + Protein N6-acetyl-L-lysine + H2O <=> Nicotinamide + Protein lysine + O-Acetyl-ADP-ribose + H+ (R10634, EC 2.3.1.286). Catalysed by NAD-dependent protein deacetylase/lipoamidase: FTV88_1404.
Nicotinamide D-ribonucleotide => Nicotinamide-beta-riboside. Nicotinamide D-ribonucleotide + H2O <=> Nicotinamide-beta-riboside + Orthophosphate (R02323, EC 3.1.3.5). Catalysed by 5'/3'-nucleotidase: surE.

Modules complete in this genome
NAD biosynthesis, aspartate => quinolinate => NAD (M00115)
